One subsystem of KBase model GCF_000299115.1, a genome-scale metabolic model of alpha proteobacterium HIMB59: 50 reactions and 12 genes.
The model file names no subsystems; reactions are grouped by the subsystem or pathway that their identifiers have in BiGG, VMH, KEGG or MetaCyc, so a group may be only a fragment of its pathway.

reaction | equation | compartment | EC | gene rule | PMID
Glycerophosphodiester phosphodiesterase (Glycerophosphoglycerol) | H2O + Glycerophosphoglycerol => H+ + Glycerol-3-phosphate + Glycerol | cytosol | 3.1.4.46 | HIMB59_RS01330 | -
sn-Glycerol-3-phosphate:NADP+ 2-oxidoreductase | NADP + Glycerol-3-phosphate <=> NADPH + H+ + Glycerone-phosphate | cytosol | 1.1.1.94 | HIMB59_RS01235 and HIMB59_RS01175 | -
sn-Glycerol-3-phosphate:NAD+ 2-oxidoreductase | NAD + Glycerol-3-phosphate <=> NADH + H+ + Glycerone-phosphate | cytosol | 1.1.1.8, 1.1.1.94 | HIMB59_RS01235 and HIMB59_RS01175 | -
sn-Glycerol-3-phosphate:(acceptor) 2-oxidoreductase | FAD + H+ + Glycerol-3-phosphate <=> Glycerone-phosphate + FADH2 | cytosol | 1.1.5.3, 1.1.99.5 | HIMB59_RS01265 | -
glycerol-3-phosphate acyltransferase (C18:0) | H+ + Glycerol-3-phosphate + Octadecanoyl-ACP => ACP + 1-octadecanoyl-sn-glycerol 3-phosphate | cytosol | 2.3.1.15 | HIMB59_RS07060 and HIMB59_RS06930 | -
1-octadecanoyl-sn-glycerol 3-phosphate O-acyltransferase (n-C18:0) | 2 H+ + Octadecanoyl-ACP + 1-octadecanoyl-sn-glycerol 3-phosphate => ACP + 1,2-dioctadecanoyl-sn-glycerol 3-phosphate | cytosol | 2.3.1.51 | HIMB59_RS03545 | -
CDP-diacylglycerol synthetase (n-C18:0) | CTP + 1,2-dioctadecanoyl-sn-glycerol 3-phosphate <=> PPi + H+ + CDP-1,2-dioctadecanoylglycerol | cytosol | 2.7.7.41 | HIMB59_RS06200 | -
Phosphatidylserine syntase (n-C18:0) | L-Serine + CDP-1,2-dioctadecanoylglycerol => CMP + 2 H+ + phosphatidylserine dioctadecanoyl | cytosol | 2.7.8.8 | HIMB59_RS07245 | -
Phosphatidylserine decarboxylase (n-C18:0) | 2 H+ + phosphatidylserine dioctadecanoyl <=> CO2 + phosphatidylethanolamine dioctadecanoyl | cytosol | 4.1.1.65 | HIMB59_RS07250 | -
Phosphatidylglycerol synthase (n-C18:0) | Glycerol-3-phosphate + CDP-1,2-dioctadecanoylglycerol <=> CMP + Phosphatidylglycerophosphate dioctadecanoyl | cytosol | 2.7.8.5 | HIMB59_RS03975 | -
phosphatidylglycerol phosphate phosphatase (n-C18:0) | H2O + Phosphatidylglycerophosphate dioctadecanoyl => Phosphate + H+ + Phosphatidylglycerol dioctadecanoyl | cytosol | 3.1.3.27 | - | -
Phosphatidylglycerol synthase (n-C16:0) | Glycerol-3-phosphate + CDP-1,2-dihexadecanoylglycerol <=> CMP + Phosphatidylglycerophosphate dihexadecanoyl | cytosol | 2.7.8.5 | HIMB59_RS03975 | -
Phosphatidylglycerol synthase (n-C18:1) | Glycerol-3-phosphate + CDP-1,2-dioctadec-11-enoylglycerol <=> CMP + Phosphatidylglycerophosphate dioctadec-11-enoyl | cytosol | 2.7.8.5 | HIMB59_RS03975 | -
glycerol-3-phosphate acyltransferase (C12:0) | Glycerol-3-phosphate + Dodecanoyl-ACP => ACP + 1-dodecanoyl-sn-glycerol 3-phosphate | cytosol | 2.3.1.15 | HIMB59_RS07060 and HIMB59_RS06930 | -
1-tetradecanoyl-sn-glycerol 3-phosphate O-acyltransferase (n-C12:0) | H+ + Dodecanoyl-ACP + 1-dodecanoyl-sn-glycerol 3-phosphate => ACP + 1,2-didodecanoyl-sn-glycerol 3-phosphate | cytosol | 2.3.1.51 | HIMB59_RS03545 | -
CDP-diacylglycerol synthetase (n-C12:0) | CTP + 1,2-didodecanoyl-sn-glycerol 3-phosphate <=> PPi + H+ + CDP-1,2-didodecanoylglycerol | cytosol | 2.7.7.41 | HIMB59_RS06200 | -
Phosphatidylserine syntase (n-C12:0) | L-Serine + CDP-1,2-didodecanoylglycerol => CMP + 2 H+ + phosphatidylserine didodecanoyl | cytosol | 2.7.8.8 | HIMB59_RS07245 | -
Phosphatidylserine decarboxylase (n-C12:0) | 2 H+ + phosphatidylserine didodecanoyl <=> CO2 + phosphatidylethanolamine didodecanoyl | cytosol | 4.1.1.65 | HIMB59_RS07250 | -
Phosphatidylglycerol synthase (n-C12:0) | Glycerol-3-phosphate + CDP-1,2-didodecanoylglycerol <=> CMP + Phosphatidylglycerophosphate didodecanoyl | cytosol | 2.7.8.5 | HIMB59_RS03975 | -
glycerol-3-phosphate acyltransferase (C14:0) | Glycerol-3-phosphate + Myristoyl-ACP => ACP + 1-tetradecanoyl-sn-glycerol 3-phosphate | cytosol | 2.3.1.15 | HIMB59_RS07060 and HIMB59_RS06930 | -
1-tetradecanoyl-sn-glycerol 3-phosphate O-acyltransferase (n-C14:0) | H+ + Myristoyl-ACP + 1-tetradecanoyl-sn-glycerol 3-phosphate => ACP + 1,2-ditetradecanoyl-sn-glycerol 3-phosphate | cytosol | 2.3.1.51 | HIMB59_RS03545 | -
CDP-diacylglycerol synthetase (n-C14:0) | CTP + 1,2-ditetradecanoyl-sn-glycerol 3-phosphate <=> PPi + H+ + CDP-1,2-ditetradecanoylglycerol | cytosol | 2.7.7.41 | HIMB59_RS06200 | -
Phosphatidylserine syntase (n-C14:0) | L-Serine + CDP-1,2-ditetradecanoylglycerol => CMP + 2 H+ + phosphatidylserine ditetradecanoyl | cytosol | 2.7.8.8 | HIMB59_RS07245 | -
Phosphatidylserine decarboxylase (n-C14:0) | 2 H+ + phosphatidylserine ditetradecanoyl <=> CO2 + phosphatidylethanolamine ditetradecanoyl | cytosol | 4.1.1.65 | HIMB59_RS07250 | -
Phosphatidylglycerol synthase (n-C14:0) | Glycerol-3-phosphate + CDP-1,2-ditetradecanoylglycerol <=> CMP + Phosphatidylglycerophosphate ditetradecanoyl | cytosol | 2.7.8.5 | HIMB59_RS03975 | -
glycerol-3-phosphate acyltransferase (C18:1) | 2 H+ + Glycerol-3-phosphate + Octadecenoyl-ACP => ACP + 1-octadec-11-enoyl-sn-glycerol 3-phosphate | cytosol | 2.3.1.15 | HIMB59_RS07060 and HIMB59_RS06930 | -
1-octadec-7-enoyl-sn-glycerol 3-phosphate O-acyltransferase (n-C18:1) | H+ + Octadecenoyl-ACP + 1-octadec-11-enoyl-sn-glycerol 3-phosphate => ACP + 1,2-dioctadec-11-enoyl-sn-glycerol 3-phosphate | cytosol | 2.3.1.51 | HIMB59_RS03545 | -
CDP-diacylglycerol synthetase (n-C18:1) | CTP + 1,2-dioctadec-11-enoyl-sn-glycerol 3-phosphate <=> PPi + H+ + CDP-1,2-dioctadec-11-enoylglycerol | cytosol | 2.7.7.41 | HIMB59_RS06200 | -
Phosphatidylserine syntase (n-C18:1) | L-Serine + CDP-1,2-dioctadec-11-enoylglycerol => CMP + 2 H+ + phosphatidylserine dioctadec-11-enoyl | cytosol | 2.7.8.8 | HIMB59_RS07245 | -
Phosphatidylserine decarboxylase (n-C18:1) | 2 H+ + phosphatidylserine dioctadec-11-enoyl <=> CO2 + phosphatidylethanolamine dioctadec-11-enoyl | cytosol | 4.1.1.65 | HIMB59_RS07250 | -
Phosphatidylglycerol synthase (n-C14:1) | Glycerol-3-phosphate + CDP-1,2-ditetradec-7-enoylglycerol <=> CMP + Phosphatidylglycerophosphate ditetradec-7-enoyl | cytosol | 2.7.8.5 | HIMB59_RS03975 | -
CTP:sn-glycerol-3-phosphate cytidylyltransferase | CTP + Glycerol-3-phosphate <=> PPi + CDPglycerol | cytosol | 2.7.7.39 | HIMB59_RS04835 | -
glycerol-3-phosphate acyltransferase (C14:1) | 2 H+ + Glycerol-3-phosphate + Tetradecenoyl-ACP => ACP + 1-tetradec-7-enoyl-sn-glycerol 3-phosphate | cytosol | 2.3.1.15 | HIMB59_RS07060 and HIMB59_RS06930 | -
1-tetradec-7-enoyl-sn-glycerol 3-phosphate O-acyltransferase (n-C14:1) | H+ + Tetradecenoyl-ACP + 1-tetradec-7-enoyl-sn-glycerol 3-phosphate => ACP + 1,2-ditetradec-7-enoyl-sn-glycerol 3-phosphate | cytosol | 2.3.1.51 | HIMB59_RS03545 | -
CDP-diacylglycerol synthetase (n-C14:1) | CTP + 1,2-ditetradec-7-enoyl-sn-glycerol 3-phosphate <=> PPi + H+ + CDP-1,2-ditetradec-7-enoylglycerol | cytosol | 2.7.7.41 | HIMB59_RS06200 | -
Phosphatidylserine syntase (n-C14:1) | L-Serine + CDP-1,2-ditetradec-7-enoylglycerol => CMP + 2 H+ + phosphatidylserine ditetradec-7-enoyl | cytosol | 2.7.8.8 | HIMB59_RS07245 | -
Phosphatidylserine decarboxylase (n-C14:1) | 2 H+ + phosphatidylserine ditetradec-7-enoyl <=> CO2 + phosphatidylethanolamine ditetradec-7-enoyl | cytosol | 4.1.1.65 | HIMB59_RS07250 | -
glycerol-3-phosphate acyltransferase (C16:1) | 2 H+ + Glycerol-3-phosphate + Hexadecenoyl-ACP => ACP + 1-hexadec-9-enoyl-sn-glycerol 3-phosphate | cytosol | 2.3.1.15 | HIMB59_RS07060 and HIMB59_RS06930 | -
1-hexadec-7-enoyl-sn-glycerol 3-phosphate O-acyltransferase (n-C16:1) | H+ + Hexadecenoyl-ACP + 1-hexadec-9-enoyl-sn-glycerol 3-phosphate => ACP + 1,2-dihexadec-9-enoyl-sn-glycerol 3-phosphate | cytosol | 2.3.1.51 | HIMB59_RS03545 | -
CDP-diacylglycerol synthetase (n-C16:1) | CTP + 1,2-dihexadec-9-enoyl-sn-glycerol 3-phosphate <=> PPi + H+ + CDP-1,2-dihexadec-9-enoylglycerol | cytosol | 2.7.7.41 | HIMB59_RS06200 | -
Phosphatidylserine syntase (n-C16:1) | L-Serine + CDP-1,2-dihexadec-9-enoylglycerol => CMP + 2 H+ + phosphatidylserine dihexadec-9-enoyl | cytosol | 2.7.8.8 | HIMB59_RS07245 | -
Phosphatidylserine decarboxylase (n-C16:1) | 2 H+ + phosphatidylserine dihexadec-9-enoyl <=> CO2 + phosphatidylethanolamine dihexadec-9enoyl | cytosol | 4.1.1.65 | HIMB59_RS07250 | -
Phosphatidylglycerol synthase (n-C16:1) | Glycerol-3-phosphate + CDP-1,2-dihexadec-9-enoylglycerol <=> CMP + Phosphatidylglycerophosphate dihexadec-9-enoyl | cytosol | 2.7.8.5 | HIMB59_RS03975 | -
glycerol-3-phosphate acyltransferase (C16:0) | 2 H+ + Glycerol-3-phosphate + Palmitoyl-ACP => ACP + 1-hexadecanoyl-sn-glycerol 3-phosphate | cytosol | 2.3.1.15 | HIMB59_RS07060 and HIMB59_RS06930 | -
1-hexadecanoyl-sn-glycerol 3-phosphate O-acyltransferase (n-C16:0) | H+ + Palmitoyl-ACP + 1-hexadecanoyl-sn-glycerol 3-phosphate => ACP + 1,2-dihexadecanoyl-sn-glycerol 3-phosphate | cytosol | 2.3.1.51 | HIMB59_RS03545 | -
CDP-diacylglycerol synthetase (n-C16:0) | CTP + 1,2-dihexadecanoyl-sn-glycerol 3-phosphate <=> PPi + H+ + CDP-1,2-dihexadecanoylglycerol | cytosol | 2.7.7.41 | HIMB59_RS06200 | -
Phosphatidylserine syntase (n-C16:0) | L-Serine + CDP-1,2-dihexadecanoylglycerol => CMP + 2 H+ + phosphatidylserine dihexadecanoyl | cytosol | 2.7.8.8 | HIMB59_RS07245 | -
Phosphatidylserine decarboxylase (n-C16:0) | 2 H+ + phosphatidylserine dihexadecanoyl <=> CO2 + phosphatidylethanolamine dihexadecanoyl | cytosol | 4.1.1.65 | HIMB59_RS07250 | -
sn-Glycero-3-phosphocholine glycerophosphohydrolase | H2O + Glycerophosphocholine => H+ + Glycerol-3-phosphate + Choline | cytosol | 3.1.4.2, 3.1.4.46 | HIMB59_RS01330 | -
sn-Glycero-3-phosphoethanolamine glycerophosphohydrolase | H2O + Glycerophosphoethanolamine => H+ + Glycerol-3-phosphate + Aminoethanol | cytosol | 3.1.4.2, 3.1.4.46 | HIMB59_RS01330 | -

Subsystem: Glycerophospholipid metabolism